EMBL GEMs Leptospira wolffii serovar Khorat str Khorat H2: Polyprenyl Metabolism
Organism: Leptospira wolffii serovar Khorat str Khorat H2
4 reactions and 1 gene.
The model file names no subsystems; reactions are grouped by the subsystem or pathway that their identifiers have in BiGG, VMH, KEGG or MetaCyc, so a group may be only a fragment of its pathway.

reaction | equation | compartment | EC | gene rule | PMID
DCPDPS | Farnesyl diphosphate + 7 Isopentenyl diphosphate → 7 Diphosphate + (E,E,E,E,E,E,E,Z,Z) Decaprenyl diphosphate | cytosol | - | - | -
UDPDPS2 | Isopentenyl diphosphate + (E,E,E,E,E,E,E,Z,Z) Decaprenyl diphosphate → Diphosphate + Undecaprenyl diphosphate | cytosol | - | WP_016544990.1 | -
DPPS: Decaprenyl synthase | Farnesyl diphosphate + 7 Isopentenyl diphosphate → 7 Diphosphate + All trans Decaprenyl diphosphate | cytosol | 2.5.1.91 | - | -
UDPDPS: Undecaprenyl-diphosphate synthase | Isopentenyl diphosphate + All trans Decaprenyl diphosphate → Diphosphate + Undecaprenyl diphosphate | cytosol | - | WP_016544990.1 | -